Pathway: Cyanoamino acid metabolism - Stenomitos frigidus
KEGG pathway sfri00460
Organism: Stenomitos frigidus (Prokaryotes > Bacteria > Cyanobacteriota > Stenomitos)
Projected from a reference pathway through KEGG orthologs, so not all of it need apply to this organism.
Only part of this genome's gene assignments is listed here.
Class: Metabolism > Metabolism of other amino acids

Reactions
- Formamide => Ammonia. Formamide + H2O <=> Formate + Ammonia (R00524, EC 3.5.1.49). Catalysed by formamidase: fmdA (RBJ76_10315).
- Dhurrin => (S)-4-Hydroxymandelonitrile. Dhurrin + H2O <=> (S)-4-Hydroxymandelonitrile + beta-D-Glucose (R10035, EC 3.2.1.21). Catalysed by beta-glucosidase: RBJ76_06990.
- Glycine <=> L-Serine. 5,10-Methylenetetrahydrofolate + Glycine + H2O <=> Tetrahydrofolate + L-Serine (R00945, EC 2.1.2.1). Catalysed by glycine hydroxymethyltransferase: glyA (RBJ76_14845).
- Prunasin => Mandelonitrile. Prunasin + H2O <=> Mandelonitrile + D-Glucose (R02558, EC 3.2.1.21). Catalysed by beta-glucosidase: RBJ76_06990.
- Amygdalin => Prunasin. Prunasin + D-Glucose <=> Amygdalin + H2O (R02985, EC 3.2.1.21). Catalysed by beta-glucosidase: RBJ76_06990.
- Lotaustralin => (2R)-2-Hydroxy-2-methylbutanenitrile. Lotaustralin + H2O <=> (2R)-2-Hydroxy-2-methylbutanenitrile + beta-D-Glucose (R10039, EC 3.2.1.21). Catalysed by beta-glucosidase: RBJ76_06990.
- Linamarin => Acetone cyanohydrin. Linamarin + H2O <=> Acetone cyanohydrin + beta-D-Glucose (R10040, EC 3.2.1.21). Catalysed by beta-glucosidase: RBJ76_06990.
